MapMan bin: Secondary metabolism > phenolics > flavonoid biosynthesis > aurones > aureusidin synthase
Species: Oryza alta
Database: MapMan bin assignment (PLAZA 5.0)
Identifier: 9.2.2.8.1
Parent bin: Secondary metabolism > phenolics > flavonoid biosynthesis > aurones

Genes assigned to this bin (11):
GWHGAZTO005452, GWHGAZTO005453, GWHGAZTO005456, GWHGAZTO031539, GWHGAZTO031541, GWHGAZTO031543, GWHGAZTO045561, GWHGAZTO045562, GWHGAZTO045566, GWHGAZTO057783, GWHGAZTO057784
